MapMan bin: Secondary metabolism > terpenoids > isoprenyl diphosphate biosynthesis > geranyl diphosphate synthase complex > catalytic subunit LSU/IDS11
Species: Ceratophyllum demersum
Database: MapMan bin assignment (PLAZA 5.0)
Identifier: 9.1.3.1.1
Parent bin: Secondary metabolism > terpenoids > isoprenyl diphosphate biosynthesis > geranyl diphosphate synthase complex

Genes assigned to this bin (2):
- CDE02G0349
- CDE01G0350
